Regulon: Eucgr.E01006 targets (part 2 of 3)
Species: Eucalyptus grandis
Database: PlantRegMap
Method: promoter scan with the factor's binding motif, no further support

Genes with the motif in their promoter, continued:
Eucgr.L02080, Eucgr.H01345, Eucgr.J02358, Eucgr.E02869, Eucgr.H04665, Eucgr.J00515, Eucgr.K02495, Eucgr.G02068, Eucgr.A02487, Eucgr.B00630, Eucgr.K00221, Eucgr.F02409, Eucgr.K01277, Eucgr.K02993, Eucgr.C03177, Eucgr.B01365, Eucgr.K02224, Eucgr.K00562, Eucgr.L01995, Eucgr.K02535, Eucgr.J01956, Eucgr.H03026, Eucgr.C00955, Eucgr.K01115, Eucgr.F02343,
Eucgr.H02026, Eucgr.E02260, Eucgr.B03381, Eucgr.F01480, Eucgr.L01053, Eucgr.K03487, Eucgr.F01525, Eucgr.J02233, Eucgr.E00963, Eucgr.H01920, Eucgr.L02884, Eucgr.A02349, Eucgr.C00751, Eucgr.C02880, Eucgr.D02025, Eucgr.B00616, Eucgr.F03456, Eucgr.B03003, Eucgr.G01187, Eucgr.C00851, Eucgr.A01449, Eucgr.H01643, Eucgr.J00859, Eucgr.H01336, Eucgr.J00863,
Eucgr.F02338, Eucgr.H03889, Eucgr.B02728, Eucgr.B00253, Eucgr.A01217, Eucgr.I02489, Eucgr.D00272, Eucgr.E03248, Eucgr.G02585, Eucgr.K00257, Eucgr.D01162, Eucgr.E02449, Eucgr.B00336, Eucgr.A01087, Eucgr.C04043, Eucgr.A00014, Eucgr.H02006, Eucgr.E00996, Eucgr.C02264, Eucgr.I02314, Eucgr.B02377, Eucgr.K01194, Eucgr.D02334, Eucgr.I00907, Eucgr.E02519,
Eucgr.C03983, Eucgr.C03728, Eucgr.B03851, Eucgr.F02402, Eucgr.A00998, Eucgr.C00740, Eucgr.H03315, Eucgr.F01757, Eucgr.L01619, Eucgr.A02896, Eucgr.J01511, Eucgr.F03812, Eucgr.G01295, Eucgr.B01100, Eucgr.B04015, Eucgr.F02944, Eucgr.G02465, Eucgr.F01097, Eucgr.B00942, Eucgr.C03441, Eucgr.F01114, Eucgr.C01080, Eucgr.G00231, Eucgr.C02572, Eucgr.K02304,
Eucgr.E01149, Eucgr.G02326, Eucgr.J03184, Eucgr.E04199, Eucgr.B03141, Eucgr.A02604, Eucgr.I01298, Eucgr.H02887, Eucgr.J00561, Eucgr.G01607, Eucgr.F02017, Eucgr.A01844, Eucgr.A01809, Eucgr.E03925, Eucgr.D01431, Eucgr.H03608, Eucgr.J02953, Eucgr.G01860, Eucgr.F03674, Eucgr.K00363, Eucgr.I01913, Eucgr.I00516, Eucgr.F01674, Eucgr.H00804, Eucgr.K03587,
Eucgr.K03305, Eucgr.G02573, Eucgr.G02379, Eucgr.J00792, Eucgr.F02918, Eucgr.I02807, Eucgr.K02125, Eucgr.A02686, Eucgr.A00507, Eucgr.B00214, Eucgr.E00029, Eucgr.B01442, Eucgr.G01396, Eucgr.H03475, Eucgr.C02016, Eucgr.A01049, Eucgr.D02069, Eucgr.F02916, Eucgr.J01826, Eucgr.C02852, Eucgr.H04259, Eucgr.L03201, Eucgr.D00729, Eucgr.C02269, Eucgr.I00720,
Eucgr.E00992, Eucgr.G02156, Eucgr.F00753, Eucgr.F01696, Eucgr.K02988, Eucgr.C00212, Eucgr.F01168, Eucgr.A02184, Eucgr.I02357, Eucgr.L03383, Eucgr.D02106, Eucgr.H03641, Eucgr.F03240, Eucgr.E04252, Eucgr.G02503, Eucgr.D00250, Eucgr.K02766, Eucgr.I00186, Eucgr.F03381, Eucgr.G03254, Eucgr.E04142, Eucgr.I00477, Eucgr.F00184, Eucgr.E01289, Eucgr.B02486,
Eucgr.D00697, Eucgr.H04960, Eucgr.C02644, Eucgr.K01317, Eucgr.A01340, Eucgr.C03259, Eucgr.G00780, Eucgr.J02322, Eucgr.A00894, Eucgr.B02078, Eucgr.F03738, Eucgr.A00205, Eucgr.I01050, Eucgr.A01179, Eucgr.G02349, Eucgr.C03688, Eucgr.G01900, Eucgr.J02934, Eucgr.A00535, Eucgr.F02928, Eucgr.C00483, Eucgr.H04187, Eucgr.E00531, Eucgr.J01749, Eucgr.E00274,
Eucgr.A00739, Eucgr.H00615, Eucgr.B01240, Eucgr.H02837, Eucgr.F03107, Eucgr.J02497, Eucgr.G01913, Eucgr.H01651, Eucgr.D01084, Eucgr.B02351, Eucgr.J02562, Eucgr.B01231, Eucgr.D00772, Eucgr.F00968, Eucgr.B02515, Eucgr.E03336, Eucgr.E00594, Eucgr.H03301, Eucgr.C01779, Eucgr.H00067, Eucgr.J00382, Eucgr.A02450, Eucgr.K01416, Eucgr.F04230, Eucgr.G02006,
Eucgr.K00330, Eucgr.K01338, Eucgr.E03331, Eucgr.L00626, Eucgr.F04180, Eucgr.B01845, Eucgr.K02132, Eucgr.D02468, Eucgr.H01862, Eucgr.F03460, Eucgr.G01395, Eucgr.G02689, Eucgr.E01654, Eucgr.H03058, Eucgr.L00970, Eucgr.A01583, Eucgr.B03284, Eucgr.L00658, Eucgr.E00402, Eucgr.C01201, Eucgr.I02087, Eucgr.E00899, Eucgr.K01555, Eucgr.I02508, Eucgr.E00109,
Eucgr.J00601, Eucgr.J02174, Eucgr.G03357, Eucgr.H03857, Eucgr.E00897, Eucgr.E03887, Eucgr.I01517, Eucgr.H00547, Eucgr.I01695, Eucgr.B01362, Eucgr.F02097, Eucgr.A02826, Eucgr.I01941, Eucgr.G00472, Eucgr.K00178, Eucgr.E04324, Eucgr.L00294, Eucgr.B02859, Eucgr.D02292, Eucgr.H02093, Eucgr.J01830, Eucgr.I01006, Eucgr.E01772, Eucgr.I00476, Eucgr.F02093,
Eucgr.H05054, Eucgr.D01170, Eucgr.J01406, Eucgr.B03345, Eucgr.H02193, Eucgr.D01287, Eucgr.F02273, Eucgr.G02910, Eucgr.B02666, Eucgr.B02711, Eucgr.J01625, Eucgr.G02484, Eucgr.J00416, Eucgr.A00074, Eucgr.B00034, Eucgr.K03227, Eucgr.F03622, Eucgr.F02725, Eucgr.K03290, Eucgr.C02311, Eucgr.J00738, Eucgr.A01238, Eucgr.B03300, Eucgr.H00820, Eucgr.B00528,
Eucgr.I00941, Eucgr.E02317, Eucgr.J02205, Eucgr.K03002, Eucgr.F00796, Eucgr.C01267, Eucgr.K00502, Eucgr.I02328, Eucgr.L02369, Eucgr.K01374, Eucgr.L02396, Eucgr.A00826, Eucgr.F02478, Eucgr.L02774, Eucgr.E03124, Eucgr.H00621, Eucgr.F00463, Eucgr.B03414, Eucgr.F04289, Eucgr.C01148, Eucgr.F03840, Eucgr.E02054, Eucgr.H00325, Eucgr.F02475, Eucgr.E00253,
Eucgr.J02493, Eucgr.I00445, Eucgr.G02039, Eucgr.G02280, Eucgr.L00270, Eucgr.E01820, Eucgr.F00964, Eucgr.J02241, Eucgr.B01243, Eucgr.A02013, Eucgr.H00549, Eucgr.F01649, Eucgr.A01898, Eucgr.F01042, Eucgr.G02770, Eucgr.J00118, Eucgr.A00446, Eucgr.F01712, Eucgr.G00990, Eucgr.C01816, Eucgr.E00628, Eucgr.K01546, Eucgr.B02394, Eucgr.F03839, Eucgr.J00595,
Eucgr.K00270, Eucgr.F04319, Eucgr.K00555, Eucgr.J00286, Eucgr.B02253, Eucgr.C03297, Eucgr.G02371, Eucgr.E00690, Eucgr.F00781, Eucgr.E02599, Eucgr.K00796, Eucgr.D01354, Eucgr.E03972, Eucgr.I01620, Eucgr.J00320, Eucgr.I02740, Eucgr.E01750, Eucgr.H02303, Eucgr.F01094, Eucgr.F01641, Eucgr.D01693, Eucgr.F00286, Eucgr.F00377, Eucgr.C00220, Eucgr.D02432,
Eucgr.K03238, Eucgr.H00086, Eucgr.L02300, Eucgr.K02084, Eucgr.F02091, Eucgr.D01979, Eucgr.A01461, Eucgr.L00151, Eucgr.D02321, Eucgr.I00611, Eucgr.B00816, Eucgr.E01026, Eucgr.C01088, Eucgr.A02326, Eucgr.J01082, Eucgr.K00906, Eucgr.D02171, Eucgr.L03027, Eucgr.C01744, Eucgr.C00596, Eucgr.A00774, Eucgr.L02598, Eucgr.C02665, Eucgr.G01637, Eucgr.D02652,
Eucgr.E03732, Eucgr.H00285, Eucgr.B00116, Eucgr.H01254, Eucgr.L01215, Eucgr.I00233, Eucgr.H02362, Eucgr.F04349, Eucgr.C01497, Eucgr.G01063, Eucgr.J00259, Eucgr.E00315, Eucgr.J02349, Eucgr.G01977, Eucgr.G02153, Eucgr.B03952, Eucgr.H00626, Eucgr.K02723, Eucgr.I00435, Eucgr.B04010, Eucgr.I02716, Eucgr.K02117, Eucgr.C00478, Eucgr.J02977, Eucgr.E04034,
Eucgr.K01806, Eucgr.F02079, Eucgr.H02559, Eucgr.E00265, Eucgr.F03515, Eucgr.E00181, Eucgr.H02976, Eucgr.C04156, Eucgr.B00983, Eucgr.C01970, Eucgr.E00713, Eucgr.B02684, Eucgr.F04242, Eucgr.A00763, Eucgr.B01272, Eucgr.D01738, Eucgr.J01827, Eucgr.B02520, Eucgr.F02682, Eucgr.J02514, Eucgr.H04817, Eucgr.E01055, Eucgr.G03409, Eucgr.K02229, Eucgr.B01968,
Eucgr.F01138, Eucgr.L01878, Eucgr.E03027, Eucgr.K01544, Eucgr.F01632, Eucgr.J00908, Eucgr.H02770, Eucgr.D01871, Eucgr.D00418, Eucgr.K01948, Eucgr.K01829, Eucgr.G02706, Eucgr.F03640, Eucgr.B01265, Eucgr.H00739, Eucgr.E00595, Eucgr.B03240, Eucgr.C03760, Eucgr.A02554, Eucgr.F01511, Eucgr.F03959, Eucgr.I01148, Eucgr.L02060, Eucgr.A02312, Eucgr.B01024,
Eucgr.A01051, Eucgr.J00901, Eucgr.K03536, Eucgr.I01333, Eucgr.B00992, Eucgr.G01917, Eucgr.J02081, Eucgr.A02780, Eucgr.C02964, Eucgr.B00050, Eucgr.C00141, Eucgr.E03406, Eucgr.L02103, Eucgr.C02882, Eucgr.E00142, Eucgr.B00091, Eucgr.D01415, Eucgr.D01632, Eucgr.F00397, Eucgr.B00678, Eucgr.C02956, Eucgr.D02654, Eucgr.F04287, Eucgr.B00111, Eucgr.K00208,
Eucgr.L02989, Eucgr.G02584, Eucgr.G01927, Eucgr.B01963, Eucgr.J01231, Eucgr.B02952, Eucgr.H03513, Eucgr.A01242, Eucgr.B04004, Eucgr.K01514, Eucgr.I01237, Eucgr.C00225, Eucgr.F04314, Eucgr.J02242, Eucgr.E00841, Eucgr.H04099, Eucgr.H00148, Eucgr.L00613, Eucgr.B00685, Eucgr.K01513, Eucgr.G02608, Eucgr.L02640, Eucgr.J00376, Eucgr.B02735, Eucgr.D02323,
Eucgr.G00253, Eucgr.G02416, Eucgr.H01367, Eucgr.G00299, Eucgr.C02159, Eucgr.G03290, Eucgr.I02768, Eucgr.F04079, Eucgr.B03056, Eucgr.G00501, Eucgr.K01899, Eucgr.H02808, Eucgr.C02540, Eucgr.H03844, Eucgr.B03118, Eucgr.I02744, Eucgr.A02449, Eucgr.K00127, Eucgr.L02717, Eucgr.H03109, Eucgr.A02684, Eucgr.J01074, Eucgr.D01796, Eucgr.J02120, Eucgr.B02883,
Eucgr.L00180, Eucgr.F00498, Eucgr.G02710, Eucgr.B03296, Eucgr.B01571, Eucgr.E01038, Eucgr.E02813, Eucgr.F03633, Eucgr.C02128, Eucgr.J00424, Eucgr.K01657, Eucgr.E04228, Eucgr.J02857, Eucgr.F02153, Eucgr.E01084, Eucgr.J00349, Eucgr.G00398, Eucgr.E00708, Eucgr.J00889, Eucgr.H05066, Eucgr.J00866, Eucgr.B03883, Eucgr.F03461, Eucgr.K01165, Eucgr.B03483,
Eucgr.A00996, Eucgr.A00750, Eucgr.E00812, Eucgr.H04425, Eucgr.J02625, Eucgr.H03307, Eucgr.J00894, Eucgr.D01752, Eucgr.E04033, Eucgr.L03484, Eucgr.E00201, Eucgr.L02330, Eucgr.B01266, Eucgr.F01100, Eucgr.F00808, Eucgr.D00291, Eucgr.K00041, Eucgr.B00534, Eucgr.D01992, Eucgr.H01545, Eucgr.G02178, Eucgr.L03045, Eucgr.A02667, Eucgr.J00639, Eucgr.K03104,
Eucgr.H01603, Eucgr.I02271, Eucgr.H04601, Eucgr.B00303, Eucgr.B03628, Eucgr.A02077, Eucgr.H00538, Eucgr.K01692, Eucgr.L02028, Eucgr.G00716, Eucgr.K02476, Eucgr.L00973, Eucgr.H00092, Eucgr.A02027, Eucgr.A01792, Eucgr.H04824, Eucgr.G01703, Eucgr.I01780, Eucgr.I00614, Eucgr.H03994, Eucgr.G01238, Eucgr.J02335, Eucgr.D00969, Eucgr.E02109, Eucgr.I02591,
Eucgr.B03991, Eucgr.D02203, Eucgr.J00852, Eucgr.K03014, Eucgr.C00608, Eucgr.C00925, Eucgr.E01481, Eucgr.D00865, Eucgr.F03808, Eucgr.G02107, Eucgr.C00337, Eucgr.I02410, Eucgr.L03693, Eucgr.B03729, Eucgr.K02409, Eucgr.E01718, Eucgr.E04234, Eucgr.L03519, Eucgr.I02701, Eucgr.E00516, Eucgr.J00912, Eucgr.F01752, Eucgr.D00107, Eucgr.G01165, Eucgr.F01095,
Eucgr.E03559, Eucgr.I00403, Eucgr.D00883, Eucgr.B02800, Eucgr.C00717, Eucgr.B03544, Eucgr.G02662, Eucgr.C02743, Eucgr.B00934, Eucgr.K01406, Eucgr.A02240, Eucgr.E00270, Eucgr.J01875, Eucgr.K03494, Eucgr.I01370, Eucgr.D02646, Eucgr.F03463, Eucgr.K03540, Eucgr.F02669, Eucgr.K01969, Eucgr.H01621, Eucgr.J02974, Eucgr.H00765, Eucgr.F02102, Eucgr.B03817,
Eucgr.L00987, Eucgr.B01106, Eucgr.B01771, Eucgr.H01988, Eucgr.H03138, Eucgr.B00213, Eucgr.K00821, Eucgr.D01610, Eucgr.I00924, Eucgr.A01083, Eucgr.D02107, Eucgr.K02780, Eucgr.F03096, Eucgr.A02243, Eucgr.F04172, Eucgr.D02612, Eucgr.A01009, Eucgr.D01451, Eucgr.F01880, Eucgr.H00660, Eucgr.K01940, Eucgr.K02248, Eucgr.A02436, Eucgr.H03021, Eucgr.E03821,
Eucgr.H00355, Eucgr.J01637, Eucgr.D00593, Eucgr.H03331, Eucgr.E00367, Eucgr.H02597, Eucgr.F02946, Eucgr.H00532, Eucgr.K01913, Eucgr.L00019, Eucgr.E01664, Eucgr.C03818, Eucgr.H02593, Eucgr.B03517, Eucgr.K02160, Eucgr.B03191, Eucgr.E03936, Eucgr.G01889, Eucgr.C00856, Eucgr.D00020, Eucgr.J02286, Eucgr.H02408, Eucgr.G03201, Eucgr.H02289, Eucgr.E04240,
Eucgr.K02200, Eucgr.K00148, Eucgr.L01010, Eucgr.C02015, Eucgr.I01667, Eucgr.E04036, Eucgr.F03665, Eucgr.C02226, Eucgr.C00079, Eucgr.L02451, Eucgr.F02003, Eucgr.F03075, Eucgr.L01885, Eucgr.L00835, Eucgr.G00943, Eucgr.J01003, Eucgr.A00965, Eucgr.J03100, Eucgr.H01641, Eucgr.J02878, Eucgr.G03219, Eucgr.F02505, Eucgr.K01867, Eucgr.H00194, Eucgr.D01108,
Eucgr.C03478, Eucgr.E01261, Eucgr.J02885, Eucgr.C01171, Eucgr.J02267, Eucgr.J03025, Eucgr.K03439, Eucgr.A02962, Eucgr.I00183, Eucgr.E03260, Eucgr.H01027, Eucgr.B01586, Eucgr.B01186, Eucgr.L02454, Eucgr.C01074, Eucgr.H00781, Eucgr.C04246, Eucgr.B00160, Eucgr.H00737, Eucgr.F01129, Eucgr.L03663, Eucgr.C04011, Eucgr.J00664, Eucgr.K03223, Eucgr.B01769,
Eucgr.A01426, Eucgr.K00580, Eucgr.A01622, Eucgr.H00384, Eucgr.D00286, Eucgr.D01504, Eucgr.E03427, Eucgr.L02186, Eucgr.K02861, Eucgr.E01506, Eucgr.J02935, Eucgr.H03030, Eucgr.K03580, Eucgr.C03853, Eucgr.F00352, Eucgr.D00450, Eucgr.B01549, Eucgr.F03148, Eucgr.J02989, Eucgr.H04549, Eucgr.A02895, Eucgr.G01753, Eucgr.A02397, Eucgr.F00510, Eucgr.H02708,
Eucgr.L01183, Eucgr.E00484, Eucgr.C00758, Eucgr.L00166, Eucgr.G02663, Eucgr.G01532, Eucgr.B03431, Eucgr.K02432, Eucgr.I02447, Eucgr.K02261, Eucgr.I02089, Eucgr.A00993, Eucgr.I02620, Eucgr.I00146, Eucgr.A00878, Eucgr.L03288, Eucgr.F03315, Eucgr.C01121, Eucgr.G02984, Eucgr.G02381, Eucgr.J00127, Eucgr.B00718, Eucgr.A01781, Eucgr.L02931, Eucgr.J03099,
Eucgr.J01613, Eucgr.B00553, Eucgr.E00810, Eucgr.E00101, Eucgr.F03324, Eucgr.G02346, Eucgr.F03010, Eucgr.L03362, Eucgr.B02766, Eucgr.F02074, Eucgr.B03562, Eucgr.B02355, Eucgr.B02935, Eucgr.A02982, Eucgr.H04871, Eucgr.F02687, Eucgr.H02105, Eucgr.G03173, Eucgr.C03819, Eucgr.B00568, Eucgr.B03746, Eucgr.B03246, Eucgr.E00884, Eucgr.C00062, Eucgr.D00340,
Eucgr.I00270, Eucgr.B00835, Eucgr.B00526, Eucgr.K03340, Eucgr.J00179, Eucgr.J01002, Eucgr.K02624, Eucgr.H02772, Eucgr.K02131, Eucgr.H00627, Eucgr.B02426, Eucgr.J03109, Eucgr.G01710, Eucgr.H04244, Eucgr.F01949, Eucgr.H00879, Eucgr.J00966, Eucgr.H04074, Eucgr.D02563, Eucgr.C03115, Eucgr.D02173, Eucgr.C00146, Eucgr.F03641, Eucgr.A01259, Eucgr.E00975,
Eucgr.D02033, Eucgr.L00752, Eucgr.C00093, Eucgr.G01925, Eucgr.G00652, Eucgr.A00085, Eucgr.A01456, Eucgr.E04355, Eucgr.K02313, Eucgr.B03989, Eucgr.H02727, Eucgr.K00631, Eucgr.G02000, Eucgr.H02359, Eucgr.C03035, Eucgr.I01410, Eucgr.K03222, Eucgr.A02003, Eucgr.E00636, Eucgr.C00169, Eucgr.D00413, Eucgr.E02406, Eucgr.B02880, Eucgr.A02441, Eucgr.B00315,
Eucgr.H03034, Eucgr.B03451, Eucgr.H03812, Eucgr.B03027, Eucgr.G02824, Eucgr.C02090, Eucgr.L01860, Eucgr.I02597, Eucgr.L02697, Eucgr.K02566, Eucgr.H04001, Eucgr.A02167, Eucgr.H03269, Eucgr.B02100, Eucgr.L00738, Eucgr.B02399, Eucgr.D01417, Eucgr.L01780, Eucgr.H03761, Eucgr.J01918, Eucgr.D02011, Eucgr.J01769, Eucgr.D01180, Eucgr.I02311, Eucgr.F04164,
Eucgr.L00739, Eucgr.B02176, Eucgr.B03605, Eucgr.E00178, Eucgr.E03446, Eucgr.J00246, Eucgr.D00201, Eucgr.G00339, Eucgr.I00188, Eucgr.E01943, Eucgr.K02528, Eucgr.H04648, Eucgr.H02716, Eucgr.H03112, Eucgr.E03189, Eucgr.G02933, Eucgr.B00411, Eucgr.H00122, Eucgr.F02492, Eucgr.H00608, Eucgr.D01038, Eucgr.B04006, Eucgr.G00697, Eucgr.H00663, Eucgr.I02662,
Eucgr.H03767, Eucgr.B03735, Eucgr.I00934, Eucgr.B00212, Eucgr.I00223, Eucgr.B03731, Eucgr.G02413, Eucgr.A02531, Eucgr.I01211, Eucgr.H02260, Eucgr.K00589, Eucgr.A02548, Eucgr.E03339, Eucgr.F01093, Eucgr.H02376, Eucgr.H02614, Eucgr.I01021, Eucgr.L00257, Eucgr.A00504, Eucgr.C04286, Eucgr.I01274, Eucgr.I02049, Eucgr.D02473, Eucgr.D01031, Eucgr.G00060,
Eucgr.I01628, Eucgr.D02283, Eucgr.K00271, Eucgr.G03247, Eucgr.E03572, Eucgr.K00656, Eucgr.K02188, Eucgr.F03305, Eucgr.B00605, Eucgr.H00143, Eucgr.D01323, Eucgr.H02644, Eucgr.A00349, Eucgr.I02212, Eucgr.F01700, Eucgr.F03693, Eucgr.K02220, Eucgr.H04407, Eucgr.F02691, Eucgr.J01011, Eucgr.C02277, Eucgr.J01351, Eucgr.A01211, Eucgr.H04903, Eucgr.A01283,
Eucgr.E02129, Eucgr.D02356, Eucgr.H01711, Eucgr.H00080, Eucgr.D01775, Eucgr.A02442, Eucgr.F02189, Eucgr.A02171, Eucgr.B01912, Eucgr.C04163, Eucgr.F01407, Eucgr.L00923, Eucgr.H04212, Eucgr.D01291, Eucgr.B03324, Eucgr.F03356, Eucgr.C02368, Eucgr.K03339, Eucgr.L03711, Eucgr.K02770, Eucgr.L02934, Eucgr.I02746, Eucgr.C02093, Eucgr.G01957, Eucgr.H01076,
Eucgr.B01047, Eucgr.B03377, Eucgr.H01927, Eucgr.E00938, Eucgr.H01644, Eucgr.F01777, Eucgr.H02296, Eucgr.D02497, Eucgr.J01615, Eucgr.B02673, Eucgr.J02110, Eucgr.K01056, Eucgr.D01615, Eucgr.H04661, Eucgr.F03355, Eucgr.C00351, Eucgr.J01120, Eucgr.G02302, Eucgr.J01512, Eucgr.J01728, Eucgr.J02273, Eucgr.H02126, Eucgr.H03931, Eucgr.F04106, Eucgr.D01757,
Eucgr.J01861, Eucgr.L01882, Eucgr.F00118, Eucgr.K03405, Eucgr.C02790, Eucgr.F01425, Eucgr.B03357, Eucgr.I02721, Eucgr.I02788, Eucgr.J00490, Eucgr.C00245, Eucgr.H02980, Eucgr.F00439, Eucgr.I00606, Eucgr.K00946, Eucgr.A00959, Eucgr.K02749, Eucgr.F02771, Eucgr.B03084, Eucgr.F03426, Eucgr.F00750, Eucgr.F01862, Eucgr.H04643, Eucgr.E00515, Eucgr.D02247,
Eucgr.E03178, Eucgr.H04240, Eucgr.L02994, Eucgr.L02762, Eucgr.C04218, Eucgr.C00482, Eucgr.F04396, Eucgr.E03703, Eucgr.H03292, Eucgr.H00351, Eucgr.B00666, Eucgr.F00010, Eucgr.I00739, Eucgr.C03875, Eucgr.H00008, Eucgr.L02625, Eucgr.B01292, Eucgr.F01599, Eucgr.G02192, Eucgr.B01572, Eucgr.F04390, Eucgr.C01532, Eucgr.C02025, Eucgr.C01269, Eucgr.J02016,
Eucgr.I00584, Eucgr.H03855, Eucgr.H04674, Eucgr.F01847, Eucgr.D01092, Eucgr.H00454, Eucgr.K01489, Eucgr.I02367, Eucgr.K02311, Eucgr.B00836, Eucgr.K02539, Eucgr.K00662, Eucgr.C02191, Eucgr.F03162, Eucgr.C04221, Eucgr.B02273, Eucgr.E02752, Eucgr.H00088, Eucgr.B00356, Eucgr.A00356, Eucgr.E02417, Eucgr.K02352, Eucgr.F03585, Eucgr.B01610, Eucgr.F02992,
Eucgr.G00577, Eucgr.F00613, Eucgr.D02642, Eucgr.A02668, Eucgr.H03022, Eucgr.J03114, Eucgr.F03285, Eucgr.F01782, Eucgr.I02123, Eucgr.G01756, Eucgr.C00408, Eucgr.H00634, Eucgr.A00997, Eucgr.E04020, Eucgr.F02815, Eucgr.E03013, Eucgr.C00991, Eucgr.E00477, Eucgr.E01373, Eucgr.J00519, Eucgr.J00939, Eucgr.I01238, Eucgr.G00952, Eucgr.F04140, Eucgr.H01650,
Eucgr.E03252, Eucgr.E03516, Eucgr.K01128, Eucgr.H01320, Eucgr.H04828, Eucgr.L00960, Eucgr.G01344, Eucgr.D00300, Eucgr.C03889, Eucgr.K02507, Eucgr.K01522, Eucgr.D02430, Eucgr.I01534, Eucgr.B02812, Eucgr.A01099, Eucgr.D02045, Eucgr.B00055, Eucgr.A01425, Eucgr.H03019, Eucgr.A00704, Eucgr.J01648, Eucgr.L02728, Eucgr.D02460, Eucgr.F03144, Eucgr.C03861,
Eucgr.I02307, Eucgr.D00966, Eucgr.B03234, Eucgr.G03112, Eucgr.D01772, Eucgr.E02549, Eucgr.B03066, Eucgr.J01860, Eucgr.H02561, Eucgr.F03145, Eucgr.K00001, Eucgr.I02482, Eucgr.F01096, Eucgr.K03302, Eucgr.C02306, Eucgr.I01982, Eucgr.F02653, Eucgr.K00302, Eucgr.H02895, Eucgr.E00876, Eucgr.H03883, Eucgr.J00924, Eucgr.A02463, Eucgr.C00874, Eucgr.A00093,
Eucgr.C03055, Eucgr.F02820, Eucgr.J02866, Eucgr.G01859, Eucgr.F01254, Eucgr.C03308, Eucgr.B00484, Eucgr.F03943, Eucgr.A02891, Eucgr.E00214, Eucgr.H01612, Eucgr.K01294, Eucgr.G01459, Eucgr.D01050, Eucgr.A00786, Eucgr.A01980, Eucgr.C00859, Eucgr.B00717, Eucgr.I02356, Eucgr.G03118, Eucgr.C02609, Eucgr.B02145, Eucgr.H03959, Eucgr.F03512, Eucgr.G02634,
Eucgr.C00743, Eucgr.I00953, Eucgr.G03036, Eucgr.F00220, Eucgr.B01918, Eucgr.G00830, Eucgr.F02823, Eucgr.F00659, Eucgr.J00517, Eucgr.I01094, Eucgr.G01548, Eucgr.A00073, Eucgr.E00702, Eucgr.E01982, Eucgr.E01376, Eucgr.A00347, Eucgr.H04072, Eucgr.G02294, Eucgr.C00254, Eucgr.D02303, Eucgr.C03708, Eucgr.C03997, Eucgr.L00951, Eucgr.K02867, Eucgr.D02524,
Eucgr.G03143, Eucgr.B03908, Eucgr.F00675, Eucgr.H03984, Eucgr.H00670, Eucgr.F00209, Eucgr.I02569, Eucgr.K00590, Eucgr.G03234, Eucgr.K02754, Eucgr.C04052, Eucgr.H03575, Eucgr.A02985, Eucgr.E01617, Eucgr.B03182, Eucgr.H00377, Eucgr.J02163, Eucgr.D00428, Eucgr.B03852, Eucgr.B00521, Eucgr.F04486, Eucgr.G00350, Eucgr.G01189, Eucgr.B03742, Eucgr.I02611,
Eucgr.C01920, Eucgr.H00060, Eucgr.B01280, Eucgr.E01014, Eucgr.K01043, Eucgr.E02264, Eucgr.D00784, Eucgr.F03139, Eucgr.B02898, Eucgr.A01703, Eucgr.I00173, Eucgr.K00207, Eucgr.A00258, Eucgr.H00121, Eucgr.H01089, Eucgr.B02464, Eucgr.A02824, Eucgr.E03938, Eucgr.D00128, Eucgr.A00384, Eucgr.J03170, Eucgr.K02659, Eucgr.K03266, Eucgr.F01079, Eucgr.J00795,
Eucgr.G01997, Eucgr.J00787, Eucgr.L00462, Eucgr.C00644, Eucgr.I02437, Eucgr.H03150, Eucgr.C01217, Eucgr.B03034, Eucgr.I02286, Eucgr.E00400, Eucgr.J03008, Eucgr.F00374, Eucgr.D01393, Eucgr.F01234, Eucgr.B01060, Eucgr.K01841, Eucgr.E04002, Eucgr.F00903, Eucgr.K02846, Eucgr.J02395, Eucgr.C04403, Eucgr.D02220, Eucgr.A02596, Eucgr.J02883, Eucgr.G00164,
Eucgr.B00691, Eucgr.G02556, Eucgr.E03977, Eucgr.F02053, Eucgr.C03236, Eucgr.F00612, Eucgr.C04063, Eucgr.I01980, Eucgr.L01039, Eucgr.E00546, Eucgr.F01827, Eucgr.K02016, Eucgr.E02245, Eucgr.A01209, Eucgr.H00645, Eucgr.J02157, Eucgr.J01056, Eucgr.H04296, Eucgr.L01293, Eucgr.C02978, Eucgr.H02008, Eucgr.B00681, Eucgr.F00137, Eucgr.K03234, Eucgr.A02248,
Eucgr.E00799, Eucgr.J00182, Eucgr.K02341, Eucgr.I01617, Eucgr.K01525, Eucgr.H00191, Eucgr.G02203, Eucgr.E02413, Eucgr.G02089, Eucgr.B03053, Eucgr.J00703, Eucgr.H02348, Eucgr.J00592, Eucgr.H04989, Eucgr.K03237, Eucgr.B01614, Eucgr.B03000, Eucgr.J00191, Eucgr.I01507, Eucgr.H01304, Eucgr.F03432, Eucgr.B02076, Eucgr.H00797, Eucgr.F02750, Eucgr.D02245,
Eucgr.J00340, Eucgr.I02397, Eucgr.I02534, Eucgr.B00670, Eucgr.E04293, Eucgr.F02061, Eucgr.F00305, Eucgr.G00966, Eucgr.L01972, Eucgr.F02498, Eucgr.A01574, Eucgr.H04484, Eucgr.B03167, Eucgr.K03406, Eucgr.K02870, Eucgr.C01132, Eucgr.E00301, Eucgr.G00739, Eucgr.J00110, Eucgr.C02393, Eucgr.E02334, Eucgr.F03783, Eucgr.B02483, Eucgr.G01968, Eucgr.L02230,
Eucgr.H02856, Eucgr.A01758, Eucgr.A01690, Eucgr.E00212, Eucgr.F00518, Eucgr.K00937, Eucgr.G00006, Eucgr.I01856, Eucgr.B03403, Eucgr.K02971, Eucgr.B00960, Eucgr.E00394, Eucgr.B03536, Eucgr.F01127, Eucgr.K02153, Eucgr.F01291, Eucgr.C01679, Eucgr.B01013, Eucgr.C03663, Eucgr.A00726, Eucgr.G03242, Eucgr.H01079, Eucgr.F00132, Eucgr.D00597, Eucgr.C00602,
Eucgr.K01299, Eucgr.I01525, Eucgr.B01715, Eucgr.C02312, Eucgr.J00906, Eucgr.F03683, Eucgr.B01559, Eucgr.L02487, Eucgr.K00140, Eucgr.B00043, Eucgr.E03424, Eucgr.J01384, Eucgr.J00902, Eucgr.J00563, Eucgr.E00022, Eucgr.E03429, Eucgr.B03546, Eucgr.I02317, Eucgr.F03074, Eucgr.H01087, Eucgr.E03194, Eucgr.K01275, Eucgr.F01475, Eucgr.K01945, Eucgr.F02442,
Eucgr.G00556, Eucgr.G02436, Eucgr.D02628, Eucgr.H02481, Eucgr.H04482, Eucgr.C04231, Eucgr.J02586, Eucgr.B03321, Eucgr.H05088, Eucgr.A00271, Eucgr.J03132, Eucgr.G01835, Eucgr.F00556, Eucgr.I01395, Eucgr.B01503, Eucgr.H04687, Eucgr.B00248, Eucgr.J00136, Eucgr.E00446, Eucgr.C04041, Eucgr.E03210, Eucgr.K00055, Eucgr.J01614, Eucgr.C01582, Eucgr.J01597,
Eucgr.K00180, Eucgr.G01583, Eucgr.A01200, Eucgr.L01544, Eucgr.A01361, Eucgr.B03823, Eucgr.C01545, Eucgr.D02320, Eucgr.C03041, Eucgr.B03767, Eucgr.E00887, Eucgr.K01264, Eucgr.B00441, Eucgr.F01569, Eucgr.K00938, Eucgr.H05144, Eucgr.F02224, Eucgr.C00897, Eucgr.C00570, Eucgr.H02692, Eucgr.F00779, Eucgr.H01350, Eucgr.F02477, Eucgr.K03316, Eucgr.J01541,
Eucgr.G02637, Eucgr.B03870, Eucgr.L00628, Eucgr.K00579, Eucgr.A01287, Eucgr.A01104, Eucgr.F01455, Eucgr.F04239, Eucgr.I00534, Eucgr.K02159, Eucgr.D00555, Eucgr.F01759, Eucgr.F02149, Eucgr.A00860, Eucgr.F02791, Eucgr.F02324, Eucgr.J03159, Eucgr.K03591, Eucgr.F03752, Eucgr.A00806, Eucgr.D00407, Eucgr.F01675, Eucgr.I01209, Eucgr.K01465, Eucgr.I00068,
Eucgr.E00090, Eucgr.C03476, Eucgr.D01874, Eucgr.L03738, Eucgr.F03576, Eucgr.H02804, Eucgr.F00212, Eucgr.H00671, Eucgr.E00043, Eucgr.B03495, Eucgr.G03135, Eucgr.H04693, Eucgr.E03991, Eucgr.B01426, Eucgr.K00079, Eucgr.F00521, Eucgr.F00367, Eucgr.K01228, Eucgr.J00649, Eucgr.J01908, Eucgr.F00225, Eucgr.D00158, Eucgr.C00563, Eucgr.H04754, Eucgr.I00927,
Eucgr.A01603, Eucgr.G00399, Eucgr.K01846, Eucgr.I02369, Eucgr.K03203, Eucgr.B02337, Eucgr.H04969, Eucgr.C00835, Eucgr.H02107, Eucgr.J02447, Eucgr.K02607, Eucgr.H04067, Eucgr.E03239, Eucgr.I01228, Eucgr.L03064, Eucgr.D00740, Eucgr.L02773, Eucgr.K02665, Eucgr.K00407, Eucgr.G01800, Eucgr.K01295, Eucgr.D01150, Eucgr.I02306, Eucgr.K03544, Eucgr.D02632,
Eucgr.K01446, Eucgr.J00675, Eucgr.G01634, Eucgr.E01243, Eucgr.K01302, Eucgr.A01156, Eucgr.G00349, Eucgr.J02870, Eucgr.F01774, Eucgr.F02016, Eucgr.C01586, Eucgr.C02495, Eucgr.K01103, Eucgr.B03800, Eucgr.G01735, Eucgr.H00725, Eucgr.H00252, Eucgr.E00821, Eucgr.I02006, Eucgr.C03291, Eucgr.J02045, Eucgr.H01662, Eucgr.H03308, Eucgr.G02969, Eucgr.J00890,
Eucgr.F03837, Eucgr.B01381, Eucgr.B01541, Eucgr.H00630, Eucgr.D00844, Eucgr.E00182, Eucgr.H02830, Eucgr.D01344, Eucgr.I02208, Eucgr.D02339, Eucgr.B02029, Eucgr.D00105, Eucgr.K02452, Eucgr.E03573, Eucgr.F00570, Eucgr.C03532, Eucgr.F04466, Eucgr.G02935, Eucgr.J01350, Eucgr.K02384, Eucgr.A02353, Eucgr.K00690, Eucgr.I00039, Eucgr.G01656, Eucgr.I02146,
Eucgr.F00523, Eucgr.H03458, Eucgr.E00364, Eucgr.A02961, Eucgr.L01508, Eucgr.A02228, Eucgr.H01267, Eucgr.K02239, Eucgr.D01910, Eucgr.A00422, Eucgr.A01372, Eucgr.E00006, Eucgr.H00379, Eucgr.A02608, Eucgr.E00194, Eucgr.F02177, Eucgr.I01447, Eucgr.A01942, Eucgr.K02178, Eucgr.B03892, Eucgr.F02641, Eucgr.H02834, Eucgr.K02546, Eucgr.B02451, Eucgr.E03515
